Organism: Emberiza fucata. Proteins placed by automatic annotation (unreviewed entries).

Sub-pathway: S-adenosylmethioninamine from S-adenosyl-L-methionine
Step 1 of 1: adenosylmethionine decarboxylase (EC 4.1.1.50). Genes: Amd1 (EMBFUC_R00232, A0A7K4UTS3)
  S-adenosyl-L-methionine + H(+) = S-adenosyl 3-(methylsulfanyl)propylamine + CO2 [RHEA:15981]

Pathway: S-adenosylmethioninamine biosynthesis (amine and polyamine biosynthesis) in Emberiza fucata.
